Oxalate degradation in Cupriavidus plantarum

Class: Metabolic intermediate degradation. Proteins placed by automatic annotation (unreviewed entries).

Sub-pathway: CO(2) and formate from oxalate
Step 1 of 2: formyl-CoA transferase (EC 2.8.3.16). Genes: frc (C7419_102510, A0A316EU12), frc (C7419_102507, A0A316EVN6)
  formyl-CoA + oxalate = oxalyl-CoA + formate [RHEA:16545]
